Pathway: Ribosome biogenesis in eukaryotes - Culicoides brevitarsis
KEGG pathway cbri03008
Organism: Culicoides brevitarsis (Eukaryotes > Animals > Insects > Diptera)
Genes are placed on KEGG's reference pathway by orthology. The organism may not use every step.
Class: Genetic Information Processing > Translation

Genes:
- 134831524: casein kinase II subunit beta [K03115]
- CkIIalpha (134834528): casein kinase II subunit alpha [K03097; EC 2.7.11.1]
- Mat89Ba (134827525): nucleolar protein 6 [K14544]
- 134829201: ribosomal RNA-processing protein 7 homolog [K14545]
- 134829612: WD repeat-containing protein 43 [K14546]
- l(3)72Dn (134832055): U3 small nucleolar RNA-associated protein 4 homolog [K14548]
- 134827618: U3 small nucleolar RNA-associated protein 15 homolog [K14549]
- l(2)k09022 (134828218): HEAT repeat-containing protein 1 homolog [K14550]
- l(2)05287 (134830199): uncharacterized protein LOC134830199 [K14552]
- wcd (134829994): U3 small nucleolar RNA-associated protein 18 homolog [K14553]
- 134832888: WD repeat-containing protein 36 [K14554]
- 134832096: transducin beta-like protein 3 [K14555]
- 134827183: WD repeat-containing protein 3 [K14556]
- 134830529: U3 small nucleolar RNA-associated protein 6 homolog [K14557]
- 134838215: periodic tryptophan protein 2 homolog [K14558]
- 134829826: U3 small nucleolar ribonucleoprotein protein MPP10 [K14559]
- 134830926: U3 small nucleolar ribonucleoprotein protein IMP3 [K14560]
- 134836095: U3 small nucleolar ribonucleoprotein protein IMP4 [K14561]
- Fib (134836580): rRNA 2'-O-methyltransferase fibrillarin [K14563; EC 2.1.1.-]
- Nop56 (134833495): nucleolar protein 56 [K14564]
- nop5 (134835684): nucleolar protein 58 [K14565]
- hoip (134829802): NHP2-like protein 1 homolog [K12845]
- Nop60B (134827655): H/ACA ribonucleoprotein complex subunit 4 [K11131; EC 5.4.99.-]
- NHP2 (134837430): H/ACA ribonucleoprotein complex subunit 2-like protein [K11129]
- Gar1 (134836232): probable H/ACA ribonucleoprotein complex subunit 1 isoform X1 [K11128]
- Bka (134830519): rRNA-processing protein FCF1 homolog [K14566]
- drosha (134831111): ribonuclease 3 [K03685; EC 3.1.26.3]
- 134831498: ribosomal RNA small subunit methyltransferase NEP1 [K14568; EC 2.1.1.260]
- 134832567: ribosome biogenesis protein BMS1 homolog [K14569]
- l(1)G0020 (134837120): RNA cytidine acetyltransferase [K14521; EC 2.3.1.-]
- Rtc1 (134833887): probable RNA 3'-terminal phosphate cyclase-like protein [K11108]
- Pop1 (134836269): ribonucleases P/MRP protein subunit POP1 [K01164; EC 3.1.26.5]
- Pop5 (134837676): uncharacterized protein LOC134837676 [K03537; EC 3.1.26.5]
- Rpp25 (134838385): ribonuclease P protein subunit p25-like protein [K14525; EC 3.1.26.5]
- Rpp30 (134832148): ribonuclease P protein subunit p30 [K03539; EC 3.1.26.5]
- Rexo5 (134831889): RNA exonuclease 5 [K14570; EC 3.1.-.-]
- 134834081: RNA exonuclease 1 homolog [K14570; EC 3.1.-.-]
- 134829045: oligoribonuclease, mitochondrial [K13288; EC 3.1.-.-]
- pcm (134827445): 5'-3' exoribonuclease 1 [K12618; EC 3.1.13.-]
- Rat1 (134834224): 5'-3' exoribonuclease 2 homolog [K12619; EC 3.1.13.-]
- Non1 (134829373): nucleolar GTP-binding protein 1 [K06943]
- Ns2 (134828426): nucleolar GTP-binding protein 2 [K14537]
- Ns1 (134835002): guanine nucleotide-binding protein-like 3 homolog [K14538]
- smid (134830603): nuclear valosin-containing protein-like [K14571]
- 134830062: midasin [K14572]
- 134831939: RNA-binding protein 28 [K14573]
- 134829682: RNA-binding protein NOB1 [K11883]
- Ran (134832762): GTP-binding nuclear protein Ran [K07936]
- emb (134832608): exportin-1 [K14290]
- Nmd3 (134835952): 60S ribosomal export protein NMD3 [K07562]
- 134831782: nuclear RNA export factor 1-like [K14284]
- nxf2 (134831969): nuclear RNA export factor 2 [K14284]
- Nxt1 (134838150): NTF2-related export protein [K14285]
- eIF6 (134832566): eukaryotic translation initiation factor 6 [K03264]
- Sbds (134831019): ribosome maturation protein SBDS [K14574]
- 134831910: elongation factor-like GTPase 1 [K14536; EC 3.6.5.-]
- Ns3 (134835948): large subunit GTPase 1 homolog [K14539; EC 3.6.1.-]
- 134833108: ATPase family gene 2 protein homolog [K14575]
- 134831329: adenylate kinase isoenzyme 6-like [K18532; EC 2.7.4.3]
- Ak6 (134836600): adenylate kinase isoenzyme 6 homolog [K18532; EC 2.7.4.3]
- RIOK1 (134835035): serine/threonine-protein kinase RIO1 [K07178; EC 2.7.11.1]
- RIOK2 (134827552): uncharacterized protein LOC134827552 [K07179; EC 2.7.11.1]
- 134836407: large subunit ribosomal RNA [K01982]
- 134828227: 5S ribosomal RNA [K01981]
- 134828228: 5S ribosomal RNA [K01981]
- 134828229: 5S ribosomal RNA [K01981]
- 134828230: 5S ribosomal RNA [K01981]
- 134828231: 5S ribosomal RNA [K01981]
- 134828232: 5S ribosomal RNA [K01981]
- 134828233: 5S ribosomal RNA [K01981]
- 134828234: 5S ribosomal RNA [K01981]
- 134828235: 5S ribosomal RNA [K01981]
- 134828236: 5S ribosomal RNA [K01981]
- 134828238: 5S ribosomal RNA [K01981]
- 134828239: 5S ribosomal RNA [K01981]
- 134828240: 5S ribosomal RNA [K01981]
- 134828241: 5S ribosomal RNA [K01981]
- 134828242: 5S ribosomal RNA [K01981]
- 134828244: 5S ribosomal RNA [K01981]
- 134828245: 5S ribosomal RNA [K01981]
- 134828246: 5S ribosomal RNA [K01981]
- 134828247: 5S ribosomal RNA [K01981]
- 134828248: 5S ribosomal RNA [K01981]
- 134828249: 5S ribosomal RNA [K01981]
- 134828250: 5S ribosomal RNA [K01981]
- 134828251: 5S ribosomal RNA [K01981]
- 134828252: 5S ribosomal RNA [K01981]
- 134828253: 5S ribosomal RNA [K01981]
- 134828261: 5S ribosomal RNA [K01981]
- 134828266: 5S ribosomal RNA [K01981]
- 134832933: 5S ribosomal RNA [K01981]
- 134832944: 5S ribosomal RNA [K01981]
- 134832945: 5S ribosomal RNA [K01981]
- 134836198: 5S ribosomal RNA [K01981]
- 134836207: 5S ribosomal RNA [K01981]
- 134836208: 5S ribosomal RNA [K01981]
- 134836209: 5S ribosomal RNA [K01981]
- 134832934: small nucleolar RNA U3 [K14483]
- 134832935: small nucleolar RNA U3 [K14483]
